Organism: Mycobacterium numidiamassiliense. Proteins placed by automatic annotation (unreviewed entries).

Sub-pathway: pyridoxine 5'-phosphate from D-erythrose 4-phosphate
Step 3 of 5: phosphoserine transaminase (EC 2.6.1.52). Genes: serC (MNAB215_2762, A0A2U3PA05)
  O-phospho-L-serine + 2-oxoglutarate = 3-phosphooxypyruvate + L-glutamate [RHEA:14329]
  4-(phosphooxy)-L-threonine + 2-oxoglutarate = (R)-3-hydroxy-2-oxo-4-phosphooxybutanoate + L-glutamate [RHEA:16573]

Pathway: pyridoxine 5'-phosphate biosynthesis (cofactor biosynthesis) in Mycobacterium numidiamassiliense.
